Prephenate biosynthesis in Musa balbisiana

Class: Metabolic intermediate biosynthesis. Proteins placed by automatic annotation (unreviewed entries).

Sub-pathway: prephenate from chorismate
Step 1 of 1: chorismate mutase (EC 5.4.99.5). Genes: C4D60_Mb09t12170 (A0A4S8IGK6), C4D60_Mb07t23330 (A0A4S8JHF2), C4D60_Mb05t01500 (A0A4S8JSX3), C4D60_Mb04t39210 (A0A4S8KI49)
  chorismate = prephenate [RHEA:13897]
